UMP biosynthesis via de novo pathway in Williamsia limnetica

Class: Pyrimidine metabolism. Proteins placed by automatic annotation (unreviewed entries).

Sub-pathway: (S)-dihydroorotate from bicarbonate
Step 1 of 3: carbamoyl-phosphate synthase (glutamine-hydrolyzing) (EC 6.3.5.5); glutaminase (EC 3.5.1.2). Genes: carA (DFR67_101431, A0A318RQ79)
  hydrogencarbonate + L-glutamine + 2 ATP + H2O = carbamoyl phosphate + L-glutamate + 2 ADP + phosphate + 2 H(+) [RHEA:18633]
  L-glutamine + H2O = L-glutamate + NH4(+) [RHEA:15889]
Step 1 of 3: carbamoyl-phosphate synthase (glutamine-hydrolyzing) (EC 6.3.5.5); carbamoyl-phosphate synthase (ammonia) (EC 6.3.4.16). Genes: carB (DFR67_101430, A0A318RQ67)
  hydrogencarbonate + L-glutamine + 2 ATP + H2O = carbamoyl phosphate + L-glutamate + 2 ADP + phosphate + 2 H(+) [RHEA:18633]
  hydrogencarbonate + NH4(+) + 2 ATP = carbamoyl phosphate + 2 ADP + phosphate + 2 H(+) [RHEA:18029]
Step 2 of 3: aspartate carbamoyltransferase (EC 2.1.3.2). Genes: pyrB (DFR67_101434, A0A318RTL9)
  carbamoyl phosphate + L-aspartate = N-carbamoyl-L-aspartate + phosphate + H(+) [RHEA:20013]
Step 3 of 3: dihydroorotase (EC 3.5.2.3). Genes: pyrC (DFR67_101433, A0A318S2W7)
  (S)-dihydroorotate + H2O = N-carbamoyl-L-aspartate + H(+) [RHEA:24296]

Sub-pathway: orotate from (S)-dihydroorotate (quinone route)
Step 1 of 1: dihydroorotate dehydrogenase (quinone) (EC 1.3.5.2). Genes: pyrD (DFR67_101343, A0A318RW57)
  (S)-dihydroorotate + a quinone = orotate + a quinol [RHEA:30187]

Sub-pathway: UMP from orotate
Step 1 of 2: orotate phosphoribosyltransferase (EC 2.4.2.10). Genes: pyrE (DFR67_10243, A0A318RMQ2)
  orotidine 5'-phosphate + diphosphate = orotate + 5-phospho-alpha-D-ribose 1-diphosphate [RHEA:10380]
Step 2 of 2: orotidine-5'-phosphate decarboxylase (EC 4.1.1.23). Genes: DFR67_101429 (A0A318RS17)
  orotidine 5'-phosphate + H(+) = UMP + CO2 [RHEA:11596]
